Coenzyme metabolism > tetrapyrrol biosynthesis > uroporphyrinogen III formation > porphobilinogen synthase
Tripterygium wilfordii, MapMan bin assignment (PLAZA 5.0)

Identifier: 7.12.2.1
Parent bin: Coenzyme metabolism > tetrapyrrol biosynthesis > uroporphyrinogen III formation

Genes assigned to this bin (2):
- TWI32G0928
- TWI60G1334
